Pathway: Viral life cycle - HIV-1 - Mycobacterium lepromatosis
KEGG pathway mlm03250
Organism: Mycobacterium lepromatosis (Prokaryotes > Bacteria > Actinomycetota > Mycobacterium)
Projected from a reference pathway through KEGG orthologs, so not all of it need apply to this organism.
Class: Genetic Information Processing > Information processing in viruses

[Genes]
  ppiA (MLPF_0015): peptidyl-prolyl cis-trans isomerase [K03767; EC 5.2.1.8]
